Aminobenzoate degradation - Cobetia amphilecti
KEGG pathway camh00627
Organism: Cobetia amphilecti (Prokaryotes > Bacteria > other Gammaproteobacteria > Cobetia)
The steps and any description are KEGG's general ones. This genome's genes are matched to them by orthology.
Class: Metabolism > Xenobiotics biodegradation and metabolism

## Reactions
* Phenol => 4-Hydroxybenzoate. 4-Hydroxybenzoate <=> Phenol + CO2 (R01238, EC 4.1.1.61). Catalysed by flavin prenyltransferase: LCW13_04210.
* Benzamide => Benzoate. Benzamide + H2O <=> Benzoate + Ammonia (R05590, EC 3.5.1.4). Catalysed by amidase: LCW13_08475.
